Pathway: Oxidative phosphorylation - Candidatus Protochlamydia amoebophila
KEGG pathway pcu00190
Organism: Candidatus Protochlamydia amoebophila (Prokaryotes > Bacteria > Chlamydiota > Protochlamydia)
Derived from the reference map by orthology, which does not show that the pathway is active here.
Class: Metabolism > Energy metabolism

Reactions:
- Succinate + Quinone => Fumarate + Hydroquinone. Quinone + Succinate <=> Hydroquinone + Fumarate (R02164, EC 1.3.5.1). Catalysed by succinate dehydrogenase flavoprotein subunit: PC_RS08835; succinate dehydrogenase iron-sulfur subunit: PC_RS08830; succinate dehydrogenase cytochrome b subunit: PC_RS08840.
- Ubiquinone + NADH + H+ => Ubiquinol + NAD+. Ubiquinone + NADH + H+ + 4 H+ <=> Ubiquinol + NAD+ + 4 H+ (R11945, EC 7.1.1.2). Catalysed by NADH-quinone oxidoreductase subunit A: PC_RS02670; NADH-quinone oxidoreductase subunit B: PC_RS02675; NADH-quinone oxidoreductase subunit C: PC_RS02680; NADH-quinone oxidoreductase subunit D: PC_RS02685; NADH-quinone oxidoreductase subunit F: PC_RS02695; NADH-quinone oxidoreductase subunit G: PC_RS02700; NADH-quinone oxidoreductase subunit H: PC_RS02705; NADH-quinone oxidoreductase subunit I: PC_RS02710; NADH-quinone oxidoreductase subunit J: PC_RS02715; NADH-quinone oxidoreductase subunit K: PC_RS02720; NADH-quinone oxidoreductase subunit L: PC_RS02725; NADH-quinone oxidoreductase subunit M: PC_RS02730; NADH-quinone oxidoreductase subunit N: PC_RS02735.

Other genes on the map:
- PC_RS08675: unnamed protein product [K03885; EC 1.6.5.9]
- PC_RS05750: unnamed protein product [K02257; EC 2.5.1.141]
- PC_RS05745: unnamed protein product [K02300]
- PC_RS09490: unnamed protein product [K00404; EC 7.1.1.9]
- PC_RS05740: unnamed protein product [K02299]
- PC_RS05735: unnamed protein product [K02298; EC 7.1.1.3]
- PC_RS05730: unnamed protein product [K02297; EC 7.1.1.3]
- PC_RS07800: unnamed protein product [K00425; EC 7.1.1.7]
- PC_RS07795: unnamed protein product [K00426; EC 7.1.1.7]
- PC_RS07985: unnamed protein product [K02111; EC 7.1.2.2, 7.2.2.1]
- PC_RS07975: unnamed protein product [K02112; EC 7.1.2.2, 7.2.2.1]
- PC_RS07980: unnamed protein product [K02115]
- PC_RS07990: unnamed protein product [K02113]
- PC_RS07970: unnamed protein product [K02114]
- PC_RS08005: unnamed protein product [K02108]
- PC_RS07995: unnamed protein product [K02109]
- PC_RS08000: unnamed protein product [K02110]
- PC_RS08040: unnamed protein product [K02117; EC 7.1.2.2, 7.2.2.1]
- PC_RS08035: unnamed protein product [K02118]
- PC_RS08030: unnamed protein product [K02120]
- PC_RS08050: unnamed protein product [K02121]
- PC_RS08025: unnamed protein product [K02123]
- PC_RS08020: unnamed protein product [K02124]

Modules complete in this genome:
- Cytochrome o ubiquinol oxidase (M00417)
- F-type ATPase, prokaryotes and chloroplasts (M00157)
